Riboflavin biosynthesis in Herbidospora solisilvae

Class: Cofactor biosynthesis. Proteins placed by automatic annotation (unreviewed entries).

Sub-pathway: 2-hydroxy-3-oxobutyl phosphate from D-ribulose 5-phosphate
Step 1 of 1: 3,4-dihydroxy-2-butanone-4-phosphate synthase (EC 4.1.99.12); GTP cyclohydrolase II (EC 3.5.4.25). Genes: ribBA (GT755_13540, A0A7C9J2F4)
  D-ribulose 5-phosphate = (2S)-2-hydroxy-3-oxobutyl phosphate + formate + H(+) [RHEA:18457]
  GTP + 4 H2O = 2,5-diamino-6-hydroxy-4-(5-phosphoribosylamino)-pyrimidine + formate + 2 phosphate + 3 H(+) [RHEA:23704]

Sub-pathway: 5-amino-6-(D-ribitylamino)uracil from GTP
Step 2 of 4: diaminohydroxyphosphoribosylaminopyrimidine deaminase (EC 3.5.4.26); 5-amino-6-(5-phosphoribosylamino)uracil reductase (EC 1.1.1.193). Genes: ribD (GT755_13555, A0A7C9N076)
  2,5-diamino-6-hydroxy-4-(5-phosphoribosylamino)-pyrimidine + H2O + H(+) = 5-amino-6-(5-phospho-D-ribosylamino)uracil + NH4(+) [RHEA:21868]
  5-amino-6-(5-phospho-D-ribitylamino)uracil + NADP(+) = 5-amino-6-(5-phospho-D-ribosylamino)uracil + NADPH + H(+) [RHEA:17845]

Sub-pathway: riboflavin from 2-hydroxy-3-oxobutyl phosphate and 5-amino-6-(D-ribitylamino)uracil
Step 1 of 2: 6,7-dimethyl-8-ribityllumazine synthase (EC 2.5.1.78). Genes: ribH (GT755_13535, A0A7C9J2F7)
  (2S)-2-hydroxy-3-oxobutyl phosphate + 5-amino-6-(D-ribitylamino)uracil = 6,7-dimethyl-8-(1-D-ribityl)lumazine + phosphate + 2 H2O + H(+) [RHEA:26152]
